Pathway: Hippo signaling pathway - multiple species - Aquarana catesbeiana (American bullfrog)
KEGG pathway acat04392
Organism: Aquarana catesbeiana (American bullfrog) (Eukaryotes > Animals > Amphibians > Anura)
Projected from a reference pathway through KEGG orthologs, so not all of it need apply to this organism.
Class: Environmental Information Processing > Signal transduction

## Interactions and regulation (reference wiring, genes placed by orthology)
* DCHS2/DCHS1 indirectly activates the complex of WWC1 + NF2/141128050 [NF2] + FRMD1/FRMD6.
* RASSF1 activates STK3.
* STK3 activates LATS2/LATS1 and MOB1B/MOB1A by phosphorylation.
* LATS2/LATS1 inhibits YAP1/WWTR1 by phosphorylation.
* RASSF6 inhibits STK3.
* FAT4 indirectly activates the complex of WWC1 + NF2/141128050 [NF2] + FRMD1/FRMD6.
* CSNK1E indirectly activates the complex of WWC1 + NF2/141128050 [NF2] + FRMD1/FRMD6.
* WWC1 indirectly activates the complex of SAV1 + STK3.
* RASSF4/RASSF2 inhibits STK3.
* LATS2/LATS1 inhibits YAP1 by phosphorylation.
* 141112677 [AJUBA] inhibits SAV1 and LATS2/LATS1.
* YAP1/WWTR1 binds TEAD1/141110765 [TEAD].
* DCHS2/DCHS1 indirectly activates the complex of WWC1 + NF2/141128050 [NF2].
* FAT4 indirectly activates the complex of WWC1 + NF2/141128050 [NF2].
* CSNK1E indirectly activates the complex of WWC1 + NF2/141128050 [NF2].
* WWC1 indirectly activates the complex of SAV1 + STK3.
* YAP1 binds TEAD1/141110765 [TEAD].
* LATS2/LATS1 inhibits YAP1.
* PAK1 indirectly activates TEAD1/141110765 [TEAD].

## Genes
* PAK1 (141126824): serine/threonine-protein kinase PAK 1 [K04409; EC 2.7.11.1]
* STK3 (141145398): serine/threonine-protein kinase 3 [K04412]
* MOB1B (141108754): MOB kinase activator 1 [K06685]
* MOB1A (141131178): MOB kinase activator 1 [K06685]
* LATS2 (141127203): serine/threonine-protein kinase LATS1/2 [K08791; EC 2.7.11.1]
* LATS1 (141140363): serine/threonine-protein kinase LATS1/2 [K08791; EC 2.7.11.1]
* CSNK1E (141103226): casein kinase 1, epsilon [K08960; EC 2.7.11.1]
* 141110765: transcriptional enhancer factor [K09448]
* TEAD1 (141111874): transcriptional enhancer factor [K09448]
* RASSF1 (141102710): Ras association domain-containing protein 1 [K09850]
* RASSF4 (141106292): Ras association domain-containing protein 2/4 [K09851]
* RASSF2 (141132992): Ras association domain-containing protein 2/4 [K09851]
* RASSF6 (141108608): Ras association domain-containing protein 6 [K09854]
* DCHS2 (141112505): protocadherin-16/23 [K16507]
* DCHS1 (141126739): protocadherin-16/23 [K16507]
* FAT4 (141111405): protocadherin Fat 4 [K16669]
* 141112677: LIM domain-containing protein [K16682]
* 141128050: merlin [K16684]
* NF2 (141144730): merlin [K16684]
* WWC1 (141132386): protein KIBRA [K16685]
* SAV1 (141116380): scaffold protein salvador [K16686]
* YAP1 (141126975): transcriptional coactivator YAP1 [K16687]
* WWTR1 (141139618): WW domain-containing transcription regulator protein 1 [K16820]
* FRMD1 (141140400): FERM domain-containing protein 1 [K16821]
* FRMD6 (141117286): FERM domain-containing protein 6 [K16822]
